Ubiquinone and other terpenoid-quinone biosynthesis - Oceanotoga sp. DSM 15011
KEGG pathway ocs00130
Organism: Oceanotoga sp. DSM 15011 (Prokaryotes > Bacteria > Thermotogota > Oceanotoga)
Derived from the reference map by orthology, which does not show that the pathway is active here.
Only part of this genome's gene assignments is listed here.
Class: Metabolism > Metabolism of cofactors and vitamins

Ubiquinone (UQ), also called coenzyme Q, and plastoquinone (PQ) are electron carriers in oxidative phosphorylation and photosynthesis, respectively. The quinoid nucleus of ubiquinone is derived from the shikimate pathway; 4-hydroxybenzoate is directly formed from chorismate in bacteria, while it can be formed from either chorismate or tyrosine in yeast. The following biosynthesis of terpenoid moiety involves reactions of prenylation, decarboxylation, and three hydroxylations alternating with three methylations. The order of these reactions are somewhat different between bacteria and yeast. Phylloquinone (vitamin K1), menaquinone (vitamin K2), and tocopherol (vitamin E) are fat-soluble vitamins. Phylloquinone is a compound present in all photosynthetic plants serving as a cofactor for photosystem I-mediated electron transport. Menaquinone is an obligatory component of the electron-transfer pathway in bacteria.

Reactions:
  4-Hydroxybenzoate + all-trans-Polyprenyl diphosphate => 4-Hydroxy-3-polyprenylbenzoate. all-trans-Polyprenyl diphosphate + 4-Hydroxybenzoate <=> 4-Hydroxy-3-polyprenylbenzoate + Diphosphate (R05000, EC 2.5.1.39). Catalysed by 4-hydroxybenzoate polyprenyltransferase: ubiA (OF820_11855).
  4-Hydroxy-3-polyprenylbenzoate => 2-Polyprenylphenol. 2-Polyprenylphenol + CO2 <=> 4-Hydroxy-3-polyprenylbenzoate (R04985, EC 4.1.1.98). Catalysed by 4-hydroxy-3-polyprenylbenzoate decarboxylase: OF820_11850; flavin prenyltransferase: OF820_11860.
